Menaquinone biosynthesis in Aeromonas hydrophila subsp. hydrophila ATCC 7966

Class: Quinol/quinone metabolism. Proteins placed by automatic annotation (unreviewed entries).

Sub-pathway: menaquinol from 1,4-dihydroxy-2-naphthoate
Step 1 of 2: 1,4-dihydroxy-2-naphthoate polyprenyltransferase (EC 2.5.1.74). Genes: menA (AHA_0533, A0KFP0)
  an all-trans-polyprenyl diphosphate + 1,4-dihydroxy-2-naphthoate + H(+) = a 2-demethylmenaquinol + CO2 + diphosphate [RHEA:26478]
Step 2 of 2: demethylmenaquinone methyltransferase (EC 2.1.1.163); 2-methoxy-6-polyprenyl-1,4-benzoquinol methylase (EC 2.1.1.201). Genes: ubiE (AHA_0084, A0KEF6)
  a 2-demethylmenaquinol + S-adenosyl-L-methionine = a menaquinol + S-adenosyl-L-homocysteine + H(+) [RHEA:42640]
  a 2-methoxy-6-(all-trans-polyprenyl)benzene-1,4-diol + S-adenosyl-L-methionine = a 5-methoxy-2-methyl-3-(all-trans-polyprenyl)benzene-1,4-diol + S-adenosyl-L-homocysteine + H(+) [RHEA:28286]

Not placed at a step:
Member: o-succinylbenzoate synthase (EC 4.2.1.113). Genes: menC (AHA_0528, A0KFN5)
  (1R,6R)-6-hydroxy-2-succinyl-cyclohexa-2,4-diene-1-carboxylate = 2-succinylbenzoate + H2O [RHEA:10196]
Member: isochorismate synthase (EC 5.4.4.2). Genes: menF (AHA_0532, A0KFN9)
  chorismate = isochorismate [RHEA:18985]
Member: 2-succinyl-6-hydroxy-2,4-cyclohexadiene-1-carboxylate synthase (EC 4.2.99.20). Genes: menH (AHA_0530, A0KFN7)
  5-enolpyruvoyl-6-hydroxy-2-succinyl-cyclohex-3-ene-1-carboxylate = (1R,6R)-6-hydroxy-2-succinyl-cyclohexa-2,4-diene-1-carboxylate + pyruvate [RHEA:25597]
Member: 1,4-dihydroxy-2-naphthoyl-CoA synthase (EC 4.1.3.36). Genes: menB (AHA_0529, A0KFN6)
  2-succinylbenzoyl-CoA + H(+) = 1,4-dihydroxy-2-naphthoyl-CoA + H2O [RHEA:26562]
